A KEGG organism pathway
Organism: Sinomonas cyclohexanicum (Prokaryotes > Bacteria > Actinomycetota > Sinomonas)
Projected from a reference pathway through KEGG orthologs, so not all of it need apply to this organism.

Reactions:
  Formaldehyde => Formate. Formaldehyde + NAD+ + H2O <=> Formate + NADH + H+ (R00604, EC 1.2.1.46). Catalysed by glutathione-independent formaldehyde dehydrogenase: yycR (SCMU_11490).
  Chloroacetaldehyde => Chloroacetic acid. Chloroacetaldehyde + NAD+ + H2O <=> Chloroacetic acid + NADH + H+ (R05286, EC 1.2.1.3). Catalysed by aldehyde dehydrogenase (NAD+): SCMU_01780, SCMU_38980.
  trans-3-Chloro-2-propene-1-ol => trans-3-Chloroallyl aldehyde. trans-3-Chloro-2-propene-1-ol + NAD+ <=> trans-3-Chloroallyl aldehyde + NADH + H+ (R05233, EC 1.1.1.1). Catalysed by S-(hydroxymethyl)glutathione dehydrogenase / alcohol dehydrogenase: SCMU_01830, SCMU_01840; alcohol dehydrogenase, propanol-preferring: adh_1 (SCMU_05380), SCMU_20550, SCMU_40370.
  trans-3-Chloroallyl aldehyde => trans-3-Chloroacrylic acid. trans-3-Chloroallyl aldehyde + H2O <=> trans-3-Chloroacrylic acid + 2 H+ (R05237, EC 1.2.1.3). Catalysed by aldehyde dehydrogenase (NAD+): SCMU_01780, SCMU_38980.
  cis-3-Chloro-2-propene-1-ol => cis-3-Chloroallyl aldehyde. cis-3-Chloro-2-propene-1-ol + NAD+ <=> cis-3-Chloroallyl aldehyde + NADH + H+ (R05234, EC 1.1.1.1). Catalysed by S-(hydroxymethyl)glutathione dehydrogenase / alcohol dehydrogenase: SCMU_01830, SCMU_01840; alcohol dehydrogenase, propanol-preferring: adh_1, SCMU_20550, SCMU_40370.
  cis-3-Chloroallyl aldehyde => cis-3-Chloroacrylic acid. cis-3-Chloroallyl aldehyde + H2O <=> cis-3-Chloroacrylic acid + 2 H+ (R05238, EC 1.2.1.3). Catalysed by aldehyde dehydrogenase (NAD+): SCMU_01780, SCMU_38980.

The pathway described above: Chloroalkane and chloroalkene degradation - Sinomonas cyclohexanicum
KEGG pathway ccyc00625
Class: Metabolism > Xenobiotics biodegradation and metabolism
